One subsystem of AGORA2 Fusobacterium nucleatum CTI 2, a genome-scale metabolic model of Fusobacterium nucleatum CTI 2, version 2.01: 3 reactions and 2 genes.

1. Dimethylallyltranstransferase, EC 2.5.1.1
   Dimethylallyl diphosphate + Isopentenyl diphosphate → Geranyl diphosphate + Diphosphate  (cytosol)

2. Geranyltranstransferase, EC 2.5.1.10
   Geranyl diphosphate + Isopentenyl diphosphate → Farnesyl diphosphate + Diphosphate  (cytosol)
   Genes: HMPREF1539_RS02740

3. Farnesyltranstransferase (Trans, Trans, Cis-Geranylgeranyl Diphosphate-Generating), EC 2.5.1.-
   Farnesyl diphosphate + Isopentenyl diphosphate → Diphosphate + trans,trans,cis-Geranylgeranyl diphosphate  (cytosol)
   Genes: HMPREF1539_RS02745

Subsystem: Cholesterol metabolism